Pathway: Tyrosine metabolism - Sphingorhabdus lutea
KEGG pathway sphl00350
Organism: Sphingorhabdus lutea (Prokaryotes > Bacteria > Alphaproteobacteria > Sphingorhabdus)
Genes are placed on KEGG's reference pathway by orthology. The organism may not use every step.
Class: Metabolism > Amino acid metabolism

[Tyrosine degradation, tyrosine => homogentisate (module M00044, partly present)]
1. L-Tyrosine <=> 3-(4-Hydroxyphenyl)pyruvate. L-Tyrosine + 2-Oxoglutarate <=> 3-(4-Hydroxyphenyl)pyruvate + L-Glutamate (R00734, EC 2.6.1.1, 2.6.1.9). Catalysed by aspartate aminotransferase: LPB140_01520; histidinol-phosphate aminotransferase: LPB140_00100.
2. 3-(4-Hydroxyphenyl)pyruvate => Homogentisate. 3-(4-Hydroxyphenyl)pyruvate + Oxygen <=> Homogentisate + CO2 (R02521, EC 1.13.11.27). Catalysed by 4-hydroxyphenylpyruvate dioxygenase: LPB140_09615.
3. Homogentisate => 4-Maleylacetoacetate. Reaction R02519. No gene is listed for this step.
4. 4-Maleylacetoacetate <=> 4-Fumarylacetoacetate (R03181, EC 5.2.1.2). Catalysed by maleylacetoacetate isomerase: LPB140_06735.
5. 4-Fumarylacetoacetate => Acetoacetate + Fumarate. Acetoacetate + Fumarate <=> 4-Fumarylacetoacetate + H2O (R01364, EC 3.7.1.2). Catalysed by fumarylacetoacetate (FAA) hydrolase: LPB140_09605.

[Further reactions]
- Tyramine => 4-Hydroxyphenylacetaldehyde. Tyramine + H2O + Oxygen <=> 4-Hydroxyphenylacetaldehyde + Ammonia + Hydrogen peroxide (R02382, EC 1.4.3.4). Catalysed by monoamine oxidase: LPB140_00935.
- Succinate semialdehyde => Succinate. Succinate semialdehyde + NAD+ + H2O <=> Succinate + NADH + H+ (R00713, EC 1.2.1.16). Catalysed by succinate-semialdehyde dehydrogenase / glutarate-semialdehyde dehydrogenase: LPB140_02620, LPB140_03490.
- Succinate semialdehyde => Succinate. Succinate semialdehyde + NADP+ + H2O <=> Succinate + NADPH + H+ (R00714, EC 1.2.1.16, 1.2.1.79). Catalysed by succinate-semialdehyde dehydrogenase / glutarate-semialdehyde dehydrogenase: LPB140_02620, LPB140_03490.
- Dopamine => 3,4-Dihydroxyphenylacetaldehyde. Dopamine + H2O + Oxygen <=> 3,4-Dihydroxyphenylacetaldehyde + Ammonia + Hydrogen peroxide (R04300, EC 1.4.3.4). Catalysed by monoamine oxidase: LPB140_00935.
- 3-Methoxytyramine => 3-Methoxy-4-hydroxyphenylacetaldehyde. 3-Methoxytyramine + H2O + Oxygen <=> 3-Methoxy-4-hydroxyphenylacetaldehyde + Hydrogen peroxide + Ammonia (R04890, EC 1.4.3.4). Catalysed by monoamine oxidase: LPB140_00935.
- L-Noradrenaline => 3,4-Dihydroxymandelaldehyde. L-Noradrenaline + H2O + Oxygen <=> 3,4-Dihydroxymandelaldehyde + Ammonia + Hydrogen peroxide (R02532, EC 1.4.3.4). Catalysed by monoamine oxidase: LPB140_00935.
- L-Normetanephrine => 3-Methoxy-4-hydroxyphenylglycolaldehyde. L-Normetanephrine + H2O + Oxygen <=> 3-Methoxy-4-hydroxyphenylglycolaldehyde + Ammonia + Hydrogen peroxide (R04893, EC 1.4.3.4). Catalysed by monoamine oxidase: LPB140_00935.
- L-Adrenaline => 3,4-Dihydroxymandelaldehyde. L-Adrenaline + H2O + Oxygen <=> 3,4-Dihydroxymandelaldehyde + Methylamine + Hydrogen peroxide (R02919, EC 1.4.3.4). Catalysed by monoamine oxidase: LPB140_00935.
- L-Metanephrine => 3-Methoxy-4-hydroxyphenylglycolaldehyde. L-Metanephrine + H2O + Oxygen <=> 3-Methoxy-4-hydroxyphenylglycolaldehyde + Hydrogen peroxide + Methylamine (R04894, EC 1.4.3.4). Catalysed by monoamine oxidase: LPB140_00935.
- 3,4-Dihydroxyphenylethyleneglycol <=> 3,4-Dihydroxymandelaldehyde. 3,4-Dihydroxyphenylethyleneglycol + NAD+ <=> 3,4-Dihydroxymandelaldehyde + NADH + H+ (R04880, EC 1.1.1.1). Catalysed by S-(hydroxymethyl)glutathione dehydrogenase / alcohol dehydrogenase: LPB140_04890, LPB140_05400.
